Protein translocation > chloroplast > thylakoid membrane SRP insertion system > SRP43-SRP54 transit complex
Schrenkiella parvula, MapMan bin assignment (PLAZA 5.0)

Identifier: 23.1.7.3
Parent bin: Protein translocation > chloroplast > thylakoid membrane SRP insertion system
Child terms with annotated genes: Protein translocation > chloroplast > thylakoid membrane SRP insertion system > SRP43-SRP54 transit complex > component cpSRP43 (1); Protein translocation > chloroplast > thylakoid membrane SRP insertion system > SRP43-SRP54 transit complex > component cpSRP54 (1)

Protein translocation > chloroplast > thylakoid membrane SRP insertion system > SRP43-SRP54 transit complex > component cpSRP43 (1):
Sp4g00040

Protein translocation > chloroplast > thylakoid membrane SRP insertion system > SRP43-SRP54 transit complex > component cpSRP54 (1):
Sp6g38800
